Alanine and Aspartate Metabolism in Nostoc piscinale CENA21
Subsystem of EMBL GEMs Nostoc piscinale CENA21, a genome-scale metabolic model of Nostoc piscinale CENA21. It holds 6 reactions and 9 genes.
The model file names no subsystems; reactions are grouped by the subsystem or pathway that their identifiers have in BiGG, VMH, KEGG or MetaCyc, so a group may be only a fragment of its pathway.

reaction | equation | compartment | EC | gene rule | PMID
Alanine racemase | L-Alanine <-> D-Alanine | cytosol | 5.1.1.1 | WP_062288677.1 | -
Aspartate semialdehyde dehydrogenase  irreversible | 4-Phospho-L-aspartate + H+ + NADPH -> L-Aspartate 4-semialdehyde + NADP+ + Phosphate | cytosol | 1.2.1.11 | WP_062293124.1 | -
L-asparaginase | L-Asparagine + H2O -> L-Aspartate + Ammonium | cytosol | 3.5.1.38 | WP_062294706.1 or WP_062294966.1 | -
Asparagine synthase (glutamine-hydrolysing) | L-Aspartate + ATP + L-Glutamine + H2O -> AMP + L-Asparagine + L-Glutamate + H+ + Diphosphate | cytosol | 6.3.5.4 | WP_062289679.1 | -
Aspartate transaminase | 2-Oxoglutarate + L-Aspartate <-> L-Glutamate + Oxaloacetate | cytosol | 2.6.1.1 | WP_062293911.1 or WP_062296473.1 or WP_062297096.1 | -
L-aspartase | L-Aspartate -> Fumarate + Ammonium | cytosol | 4.3.1.1 | WP_062288994.1 | -